# beta-Alanine metabolism - Oncorhynchus clarkii lewisi (westslope cutthroat trout)
KEGG pathway ocla00410
Organism: Oncorhynchus clarkii lewisi (westslope cutthroat trout) (Eukaryotes > Animals > Fishes > other Teleostei)
Projected from a reference pathway through KEGG orthologs, so not all of it need apply to this organism.
Class: Metabolism > Metabolism of other amino acids

Pyrimidine degradation, uracil => beta-alanine, thymine => 3-aminoisobutanoate (module M00046, complete in this genome)
(1) Uracil <=> 5,6-Dihydrouracil. 5,6-Dihydrouracil + NADP+ <=> Uracil + NADPH + H+ (R00978, EC 1.3.1.2). Catalysed by dihydropyrimidine dehydrogenase (NADP+): 139386594, 139420375.
(2) 5,6-Dihydrouracil <=> 3-Ureidopropionate. 5,6-Dihydrouracil + H2O <=> 3-Ureidopropionate (R02269, EC 3.5.2.2). Catalysed by dihydropyrimidinase: dpys (139391281).
(3) 3-Ureidopropionate <=> beta-Alanine. 3-Ureidopropionate + H2O <=> beta-Alanine + CO2 + Ammonia (R00905, EC 3.5.1.6). Catalysed by beta-ureidopropionase: upb1 (139390135).
(4) New starting compound: Thymine => (R)-5,6-Dihydrothymine. (R)-5,6-Dihydrothymine + NADP+ <=> Thymine + NADPH + H+ (R01415, EC 1.3.1.2). Catalysed by dihydropyrimidine dehydrogenase (NADP+): 139386594, 139420375.
(5) (R)-5,6-Dihydrothymine => (R)-3-Ureidoisobutyrate. (R)-5,6-Dihydrothymine + H2O <=> (R)-3-Ureidoisobutyrate (R03055, EC 3.5.2.2). Catalysed by dihydropyrimidinase: dpys.
(6) (R)-3-Ureidoisobutyrate => (R)-3-Amino-2-methylpropanoate. (R)-3-Ureidoisobutyrate + H2O <=> (R)-3-Amino-2-methylpropanoate + CO2 + Ammonia (R04666, EC 3.5.1.6). Catalysed by beta-ureidopropionase: upb1.

Malonate semialdehyde pathway, propanoyl-CoA => acetyl-CoA (module M00013, partly present)
(1) Propanoyl-CoA <=> Propenoyl-CoA. Electron-transferring flavoprotein + Propanoyl-CoA <=> Reduced electron-transferring flavoprotein + Propenoyl-CoA (R04432, EC 1.3.8.1). Catalysed by butyryl-CoA dehydrogenase: 139400758, 139408510. Alternatively: Propanoyl-CoA + Oxygen <=> Propenoyl-CoA + Hydrogen peroxide (R12356, EC 1.3.3.6). Catalysed by acyl-CoA oxidase: acox1 (139370460), acox3 (139378835), 139424660.
(2) Propenoyl-CoA <=> 3-Hydroxypropionyl-CoA. 3-Hydroxypropionyl-CoA <=> Propenoyl-CoA + H2O (R03045, EC 4.2.1.17). Catalysed by enoyl-CoA hydratase: echs1 (139409179); enoyl-CoA hydratase / 3-hydroxyacyl-CoA dehydrogenase / 3,2-trans-enoyl-CoA isomerase: ehhadh (139381011); enoyl-CoA hydratase / long-chain 3-hydroxyacyl-CoA dehydrogenase: hadhab (139374992), 139383901.
(3) 3-Hydroxypropionyl-CoA <=> 3-Hydroxypropanoate. 3-Hydroxypropanoate + CoA <=> 3-Hydroxypropionyl-CoA + H2O (R03158, EC 3.1.2.4). Catalysed by 3-hydroxyisobutyryl-CoA hydrolase: hibch (139380061), 139396628.
(4) 3-Hydroxypropanoate <=> 3-Oxopropanoate. Reaction R01608. No gene is listed for this step.
(5) 3-Oxopropanoate => Acetyl-CoA. 3-Oxopropanoate + CoA + NAD+ <=> Acetyl-CoA + CO2 + NADH + H+ (R00705, EC 1.2.1.18, 1.2.1.27). Catalysed by malonate-semialdehyde dehydrogenase (acetylating) / methylmalonate-semialdehyde dehydrogenase: 139375222, 139407300, 139415348. Alternatively: 3-Oxopropanoate + CoA + NADP+ <=> Acetyl-CoA + CO2 + NADPH + H+ (R00706, EC 1.2.1.18). Catalysed by malonate-semialdehyde dehydrogenase (acetylating) / methylmalonate-semialdehyde dehydrogenase: 139375222, 139407300, 139415348.

Further reactions
  beta-Alanine <=> 3-Oxopropanoate. beta-Alanine + 2-Oxoglutarate <=> 3-Oxopropanoate + L-Glutamate (R00908, EC 2.6.1.19). Catalysed by 4-aminobutyrate aminotransferase / (S)-3-amino-2-methylpropionate transaminase: 139421718, abat (139421733), 139424433.
  beta-Alanine <=> beta-Alanyl-L-lysine. ATP + L-Lysine + beta-Alanine <=> ADP + Orthophosphate + beta-Alanyl-L-lysine (R00910, EC 6.3.2.11). Catalysed by carnosine synthase: 139366173, 139390731.
  beta-Alanine => beta-Alanyl-L-arginine. ATP + L-Arginine + beta-Alanine <=> ADP + Orthophosphate + beta-Alanyl-L-arginine (R00912, EC 6.3.2.11). Catalysed by carnosine synthase: 139366173, 139390731.
  beta-Alanine => Carnosine. ATP + L-Histidine + beta-Alanine <=> ADP + Orthophosphate + Carnosine (R01164, EC 6.3.2.11). Catalysed by carnosine synthase: 139366173, 139390731.
  Carnosine => beta-Alanine + L-Histidine. Carnosine + H2O <=> beta-Alanine + L-Histidine (R01166, EC 3.4.13.18, 3.4.13.20). Catalysed by beta-Ala-His dipeptidase: 139423847; cytosolic nonspecific dipeptidase: 139373528, 139391838.
  beta-Alanine => beta-Alanyl-N(pi)-methyl-L-histidine. ATP + N(pi)-Methyl-L-histidine + beta-Alanine <=> ADP + Orthophosphate + beta-Alanyl-N(pi)-methyl-L-histidine (R03286, EC 6.3.2.11). Catalysed by carnosine synthase: 139366173, 139390731.
  beta-Alanyl-N(pi)-methyl-L-histidine => beta-Alanine. beta-Alanyl-N(pi)-methyl-L-histidine + H2O <=> beta-Alanine + N(pi)-Methyl-L-histidine (R03288, EC 3.4.13.20). Catalysed by beta-Ala-His dipeptidase: 139423847.
  L-Aspartate => beta-Alanine. L-Aspartate <=> beta-Alanine + CO2 (R00489, EC 4.1.1.11, 4.1.1.15). Catalysed by glutamate decarboxylase: gad2 (139367107), 139376287, 139380066, gad3 (139386650), 139386831, 139387532, 139406024; sulfinoalanine decarboxylase / aspartate 1-decarboxylase: 139381207, 139393731, 139395780, 139416805, 139419448.
  Malonyl-CoA => Acetyl-CoA. Malonyl-CoA <=> Acetyl-CoA + CO2 (R00233, EC 4.1.1.9). Catalysed by malonyl-CoA decarboxylase: 139371089, 139392891.
  Spermine => Spermidine + 3-Aminopropanal. Spermine + Oxygen + H2O <=> Spermidine + 3-Aminopropanal + Hydrogen peroxide (R09076, EC 1.5.3.16). Catalysed by spermine oxidase: 139374909, 139418797.
  3-Aminopropanal => beta-Alanine. 3-Aminopropanal + NAD+ + H2O <=> beta-Alanine + NADH + H+ (R00904, EC 1.2.1.3, 1.2.1.5). Catalysed by aldehyde dehydrogenase (NAD+): 139383001, 139385591, 139385714, 139390611, 139390697, aldh3a2b (139393299), aldh16a1 (139420928), 139423568; aldehyde dehydrogenase (NAD(P)+): 139365080, aldh3b4 (139410685), aldh3b1 (139421551); aldehyde dehydrogenase family 9 member A1: aldh9a1b (139387332), aldh9a1a.1 (139409447); aldehyde dehydrogenase family 7 member A1: aldh7a1 (139408343).
  4-Aminobutyraldehyde => 4-Aminobutanoate. 4-Aminobutyraldehyde + NAD+ + H2O <=> 4-Aminobutanoate + NADH + H+ (R02549, EC 1.2.1.3). Catalysed by aldehyde dehydrogenase (NAD+): 139383001, 139385591, 139385714, 139390611, 139390697, aldh3a2b, aldh16a1, 139423568; aldehyde dehydrogenase family 9 member A1: aldh9a1b, aldh9a1a.1; aldehyde dehydrogenase family 7 member A1: aldh7a1.
  1,3-Diaminopropane => 3-Aminopropanal. 1,3-Diaminopropane + Oxygen + H2O <=> 3-Aminopropanal + Ammonia + Hydrogen peroxide (R03139, EC 1.4.3.21). Catalysed by primary-amine oxidase: 139364814, 139421294.

Compounds on the reference map, across all species
Acetyl-CoA; L-Aspartate; Malonyl-CoA; beta-Alanine; Propanoyl-CoA; Uracil; L-Histidine; 3-Oxopropanoate; Spermidine; 4-Aminobutanoate; Malonate; Carnosine; 5,6-Dihydrouracil; 4-Aminobutyraldehyde; Spermine; Propynoate; Pantothenate; Propenoyl-CoA; 1,3-Diaminopropane; 3-Hydroxypropanoate; N-Acetyl-beta-alanine; beta-Alanyl-N(pi)-methyl-L-histidine; beta-Alanyl-CoA; 3-Ureidopropionate; D-4'-Phosphopantothenate; Quinolinate; beta-Alanyl-L-arginine; beta-Alanyl-L-lysine; 3-Aminopropanal; 3-Hydroxypropionyl-CoA; beta-Nitropropanoate; 3-Aminopropiononitrile

Modules complete in this genome
  Pyrimidine degradation, uracil => beta-alanine, thymine => 3-aminoisobutanoate (M00046)

Related pathways
  Fatty acid biosynthesis; Pyrimidine metabolism; Alanine, aspartate and glutamate metabolism; Arginine and proline metabolism; Propanoate metabolism; Pantothenate and CoA biosynthesis
